Organism: Gordonia rhizosphera NBRC 16068. Proteins placed by automatic annotation (unreviewed entries).

Sub-pathway: CDP-diacylglycerol from sn-glycerol 3-phosphate
Step 3 of 3: phosphatidate cytidylyltransferase (EC 2.7.7.41). Genes: cdsA (GORHZ_057_00260, K6WS17)
  a 1,2-diacyl-sn-glycero-3-phosphate + CTP + H(+) = a CDP-1,2-diacyl-sn-glycerol + diphosphate [RHEA:16229]

Pathway: CDP-diacylglycerol biosynthesis (phospholipid metabolism) in Gordonia rhizosphera NBRC 16068.
